Organism: Actinobacillus porcitonsillarum. Proteins placed by automatic annotation (unreviewed entries).

Sub-pathway: glutaryl-CoA from L-lysine
Step 6 of 6: dihydrolipoyllysine-residue succinyltransferase (EC 2.3.1.61). Genes: DDU33_07270 (A0A2U8FJZ0)
  N(6)-[(R)-dihydrolipoyl]-L-lysyl-[protein] + succinyl-CoA = N(6)-[(R)-S(8)-succinyldihydrolipoyl]-L-lysyl-[protein] + CoA [RHEA:15213]

Pathway: L-lysine degradation via saccharopine pathway (amino-acid degradation) in Actinobacillus porcitonsillarum.
